Starch and sucrose metabolism - Leuconostoc suionicum
KEGG pathway lsu00500
Organism: Leuconostoc suionicum (Prokaryotes > Bacteria > Bacilli > Leuconostoc)
Genes are placed on KEGG's reference pathway by orthology. The organism may not use every step.
Class: Metabolism > Carbohydrate metabolism

Reactions:
  D-Glucose 1-phosphate => UDP-glucose. UTP + D-Glucose 1-phosphate <=> Diphosphate + UDP-glucose (R00289, EC 2.7.7.9). Catalysed by UTP--glucose-1-phosphate uridylyltransferase: A6B45_02900.
  D-Glucose 1-phosphate <=> D-Glucose 6-phosphate (R08639, EC 5.4.2.2). Catalysed by phosphoglucomutase: A6B45_02935.
  D-Glucose => D-Glucose 6-phosphate. ATP + D-Glucose <=> ADP + D-Glucose 6-phosphate (R00299, EC 2.7.1.2). Catalysed by glucokinase: A6B45_03270.
  beta-D-Glucose 1-phosphate <=> D-Glucose 6-phosphate (R11310, EC 5.4.2.6). Catalysed by beta-phosphoglucomutase: A6B45_04310.
  D-Glucose 6-phosphate <=> D-Fructose 6-phosphate (R00771, EC 5.3.1.9). Catalysed by glucose-6-phosphate isomerase: pgi (A6B45_01710).
  alpha,alpha'-Trehalose 6-phosphate => D-Glucose + D-Glucose 6-phosphate. H2O + alpha,alpha'-Trehalose 6-phosphate <=> D-Glucose + D-Glucose 6-phosphate (R00837, EC 3.2.1.93). Catalysed by trehalose-6-phosphate hydrolase: A6B45_02465.
  alpha,alpha-Trehalose => alpha,alpha'-Trehalose 6-phosphate. alpha,alpha-Trehalose + Protein N(pi)-phospho-L-histidine <=> alpha,alpha'-Trehalose 6-phosphate + Protein histidine (R02780, EC 2.7.1.201). Catalysed by sugar PTS system EIIA component: A6B45_02455.
  Cellobiose => D-Glucose. Cellobiose + H2O <=> 2 D-Glucose (R00306, EC 3.2.1.21). Catalysed by beta-glucosidase: A6B45_04225.
  Cellobiose => 6-Phospho-beta-D-glucosyl-(1,4)-D-glucose. Protein N(pi)-phospho-L-histidine + Cellobiose <=> Protein histidine + 6-Phospho-beta-D-glucosyl-(1,4)-D-glucose (R11172, EC 2.7.1.205). Catalysed by cellobiose PTS system EIIA component: celC (A6B45_04495); cellobiose PTS system EIIB component: celB (A6B45_04485); cellobiose PTS system EIIC component: celD (A6B45_04505).
  6-Phospho-beta-D-glucosyl-(1,4)-D-glucose => D-Glucose 6-phosphate + D-Glucose. 6-Phospho-beta-D-glucosyl-(1,4)-D-glucose + H2O <=> D-Glucose + D-Glucose 6-phosphate (R00839, EC 3.2.1.86). Catalysed by 6-phospho-beta-glucosidase: A6B45_04345, A6B45_04480.
  Cellodextrin => Cellobiose + D-Glucose. Cellodextrin + (n-2) H2O <=> (n-2) D-Glucose + Cellobiose (R02887, EC 3.2.1.21). Catalysed by beta-glucosidase: A6B45_04225.
  Maltose => D-Glucose + beta-D-Glucose 1-phosphate. Maltose + Orthophosphate <=> D-Glucose + beta-D-Glucose 1-phosphate (R01555, EC 2.4.1.8). Catalysed by maltose phosphorylase: A6B45_04305.
  Maltose => Maltose 6'-phosphate. Protein N(pi)-phospho-L-histidine + Maltose <=> Protein histidine + Maltose 6'-phosphate (R04111, EC 2.7.1.208). Catalysed by sugar PTS system EIIA component: A6B45_02455.
  Dextrin => D-Glucose. Dextrin + H2O <=> D-Glucose + Dextrin (R01791, EC 3.2.1.10). Catalysed by oligo-1,6-glucosidase: A6B45_04025, A6B45_04320, A6B45_04375.
  Sucrose => D-Glucose + D-Fructose. Sucrose + H2O <=> D-Fructose + D-Glucose (R00801, EC 3.2.1.10, 3.2.1.26). Catalysed by oligo-1,6-glucosidase: A6B45_04025, A6B45_04320, A6B45_04375; beta-fructofuranosidase: A6B45_01335.
  D-Fructose => D-Fructose 6-phosphate. ATP + D-Fructose <=> ADP + D-Fructose 6-phosphate (R00760, EC 2.7.1.4). Catalysed by fructokinase: A6B45_01340.
  Sucrose <=> D-Fructose + D-Glucose 1-phosphate. Sucrose + Orthophosphate <=> D-Fructose + D-Glucose 1-phosphate (R00803, EC 2.4.1.7). Catalysed by sucrose phosphorylase: A6B45_01855.
  Sucrose => Sucrose 6-phosphate. Sucrose + Protein N(pi)-phospho-L-histidine <=> Sucrose 6-phosphate + Protein histidine (R00811, EC 2.7.1.211). Catalysed by sucrose PTS system EIIBCA or EIIBC component: A6B45_01330.
  Sucrose 6-phosphate => D-Fructose + D-Glucose 6-phosphate. Sucrose 6-phosphate + H2O <=> D-Fructose + D-Glucose 6-phosphate (R03921, EC 3.2.1.26). Catalysed by beta-fructofuranosidase: A6B45_01335.
  Sucrose => D-Fructose + Dextran. Sucrose + Dextran <=> D-Fructose + Dextran (R02120, EC 2.4.1.5). Catalysed by dextransucrase: A6B45_08375.
  Isomaltose => D-Glucose. Isomaltose + H2O <=> alpha-D-Glucose + D-Glucose (R01718, EC 3.2.1.10). Catalysed by oligo-1,6-glucosidase: A6B45_04025, A6B45_04320, A6B45_04375.
  Levan <=> Levanbiose (R11311, EC 3.2.1.65). Catalysed by levanase: A6B45_03445.
  1,3-beta-D-Glucan => D-Glucose. 1,3-beta-D-Glucan + H2O <=> D-Glucose + 1,3-beta-D-Glucan (R00308, EC 3.2.1.58). Catalysed by glucan 1,3-beta-glucosidase: A6B45_04085.
  beta-D-Glucoside => D-Glucose. beta-D-Glucoside + H2O <=> D-Glucose + ROH (R03527, EC 3.2.1.21). Catalysed by beta-glucosidase: A6B45_04225.
